Organism: Rattus norvegicus (translated from human by orthology)

Regulation collected from pathway and interaction resources:
A0A0G2JSI8 regulates transcription of [this gene product] [HTRIdb; PMID 20610535]

Target: Gask1b
Identifier: Q6P7B4
Protein name: Golgi-associated kinase 1B